One subsystem of AGORA2 Gottschalkia acidurici 9a, a genome-scale metabolic model of Gottschalkia acidurici 9a, version 2.01: 4 reactions and 4 genes.
Reactions are grouped by the subsystem they have in other AGORA2 strains.

1. Adenine Phosphoribosyltransferase, EC 2.4.2.7, 2.4.2.8
   Adenine + 5-Phospho-alpha-D-ribose 1-diphosphate => AMP + Diphosphate  (cytoplasm)
   Genes: Gottschalkia_acidurici_9a__.RAST.CDS.1816

2. Guanine Phosphoribosyltransferase, EC 2.4.2.22, 2.4.2.7, 2.4.2.8
   Guanine + 5-Phospho-alpha-D-ribose 1-diphosphate => GMP + Diphosphate  (cytoplasm)
   Genes: Gottschalkia_acidurici_9a__.RAST.CDS.2478

3. Hypoxanthine Phosphoribosyltransferase (Hypoxanthine), EC 2.4.2.8
   Hypoxanthine + 5-Phospho-alpha-D-ribose 1-diphosphate => IMP + Diphosphate  (cytoplasm)
   Genes: Gottschalkia_acidurici_9a__.RAST.CDS.2478

4. uracil phosphoribosyltransferase, EC 2.4.2.9
   5-Phospho-alpha-D-ribose 1-diphosphate + uracil => Diphosphate + UMP  (cytoplasm)
   Genes: Gottschalkia_acidurici_9a__.RAST.CDS.1773 and (Gottschalkia_acidurici_9a__.RAST.CDS.198 or Gottschalkia_acidurici_9a__.RAST.CDS.1773)

Subsystem: Nucleotide salvage pathway